Flavobacterium sp. KBS0721

Carbohydrate-active enzymes of this genome, by CAZy family (locus or protein name [GenBank protein]).
Taxonomy ID: 1179672
Lineage: cellular organisms; Bacteria; Pseudomonadati; FCB group; Bacteroidota/Chlorobiota group; Bacteroidota; Flavobacteriia; Flavobacteriales; Flavobacteriaceae; Flavobacterium; unclassified Flavobacterium
Glycoside Hydrolases (GH) in 172 proteins; GlycosylTransferases (GT) in 70 proteins; Polysaccharide Lyases (PL) in 10 proteins; Carbohydrate Esterases (CE) in 16 proteins; Carbohydrate-Binding Modules (CBM) in 30 proteins

GH1 (1): B0M43_0023220 [QDW22907.1]
GH2 (14): B0M43_0013100 [QDW21012.1]; B0M43_0015970 [QDW21548.1]; B0M43_0021505 [QDW22587.1]; B0M43_0019730 [QDW22252.1]; B0M43_0020675 [QDW22435.1]; B0M43_0015930 [QDW21540.1]; B0M43_0019740 [QDW22254.1]; B0M43_0019835 [QDW22273.1]; B0M43_0016195 [QDW21587.1]; B0M43_0014910 [QDW21351.1]; B0M43_0003870 [QDW19280.1]; B0M43_0020725 [QDW22444.1]; B0M43_0022755 [QDW22819.1]; B0M43_0018860 [QDW22084.1]
GH2+CBM32 (1): B0M43_0015200 [QDW21405.1]
GH3 (11): B0M43_0018650 (BglX) [QDW23265.1]; B0M43_0023795 (BglX) [QDW23016.1]; B0M43_0019430 [QDW22196.1]; B0M43_0019420 [QDW22194.1]; B0M43_0014230 (BglX) [QDW21218.1]; B0M43_0010285 [QDW20470.1]; B0M43_0003850 [QDW19276.1]; B0M43_0008000 [QDW20055.1]; B0M43_0018685 [QDW22051.1]; B0M43_0022975 [QDW22860.1]; B0M43_0014845 [QDW21338.1]
GH5 (4): B0M43_0003845 [QDW19275.1]; B0M43_0016185 [QDW21585.1]; B0M43_0023715 [QDW23000.1]; B0M43_0023775 [QDW23012.1]
GH8 (2): B0M43_0018660 [QDW22047.1]; B0M43_0005090 [QDW19507.1]
GH10 (3): B0M43_0018765 [QDW22067.1]; B0M43_0018625 [QDW22042.1]; B0M43_0022770 [QDW22822.1]
GH13 (5): B0M43_0012800 [QDW20955.1]; B0M43_0010040 [QDW20432.1]; B0M43_0006030 [QDW19686.1]; B0M43_0007070 [QDW19878.1]; B0M43_0007065 [QDW19877.1]
GH16 (3): B0M43_0011935 [QDW20790.1]; B0M43_0018620 [QDW22041.1]; B0M43_0020690 [QDW22437.1]
GH16+CBM102+CBM102+CBM102+CBM108+CBM32 (1): B0M43_0019655 [QDW22237.1]
GH18 (2): B0M43_0021190 [QDW22526.1]; B0M43_0022575 [QDW22786.1]
GH18+CBM6 (1): B0M43_0019645 [QDW22235.1]
GH18+GH18 (1): B0M43_0021165 (ChiA) [QDW22521.1]
GH20 (2): B0M43_0022915 [QDW22849.1]; B0M43_0021170 [QDW22522.1]
GH23+CBM50+CBM50+CBM50 (1): B0M43_0004865 [QDW19465.1]
GH25 (1): B0M43_0001500 [QDW18830.1]
GH26 (1): B0M43_0023755 [QDW23008.1]
GH27 (2): B0M43_0019830 [QDW22272.1]; B0M43_0023720 [QDW23001.1]
GH28 (7): B0M43_0020020 [QDW22309.1]; B0M43_0015980 [QDW21549.1]; B0M43_0013115 [QDW21015.1]; B0M43_0019360 [QDW22182.1]; B0M43_0020145 [QDW22334.1]; B0M43_0020100 [QDW22325.1]; B0M43_0013120 [QDW21016.1]
GH30 (6): B0M43_0019840 [QDW22274.1]; B0M43_0007980 [QDW20051.1]; B0M43_0019845 [QDW22275.1]; B0M43_0007975 [QDW20050.1]; B0M43_0007985 [QDW20052.1]; B0M43_0007995 [QDW20054.1]
GH30+CBM13 (1): B0M43_0009770 [QDW20383.1]
GH31 (5): B0M43_0016155 [QDW21579.1]; B0M43_0016125 [QDW21574.1]; B0M43_0003865 [QDW19279.1]; B0M43_0018165 [QDW21962.1]; B0M43_0016555 [QDW21653.1]
GH32 (2): B0M43_0019910 [QDW22288.1]; B0M43_0019890 [QDW22284.1]
GH35 (1): B0M43_0011595 [QDW20725.1]
GH36 (3): B0M43_0015175 [QDW21400.1]; B0M43_0015165 [QDW21398.1]; B0M43_0018910 [QDW22094.1]
GH37 (1): B0M43_0006290 [QDW19737.1]
GH39 (1): B0M43_0003855 [QDW19277.1]
GH42 (1): B0M43_0018925 [QDW22097.1]
GH43 (14): B0M43_0018755 [QDW22065.1]; B0M43_0016130 [QDW21575.1]; B0M43_0005630 [QDW19613.1]; B0M43_0020685 [QDW22436.1]; B0M43_0016210 [QDW21590.1]; B0M43_0015925 [QDW21539.1]; B0M43_0016120 [QDW21573.1]; B0M43_0018920 [QDW22096.1]; B0M43_0005635 [QDW19614.1]; B0M43_0005640 [QDW23172.1]; B0M43_0005620 [QDW19611.1]; B0M43_0020680 [QDW23279.1]; B0M43_0016200 [QDW21588.1]; B0M43_0016190 [QDW21586.1]
GH43+CBM13+CBM13 (1): B0M43_0016150 [QDW21578.1]
GH43+CBM32 (1): B0M43_0014240 [QDW21219.1]
GH43+CBM61 (1): B0M43_0015985 [QDW21550.1]
GH43+CBM91 (3): B0M43_0018720 [QDW22058.1]; B0M43_0020110 [QDW22327.1]; B0M43_0018690 [QDW22052.1]
GH43+GH43 (1): B0M43_0019820 [QDW22270.1]
GH50 (1): B0M43_0022760 [QDW22820.1]
GH51 (4): B0M43_0005625 [QDW19612.1]; B0M43_0005650 [QDW19616.1]; B0M43_0019825 [QDW22271.1]; B0M43_0013125 [QDW21017.1]
GH53 (2): B0M43_0021510 [QDW23285.1]; B0M43_0021515 [QDW22588.1]
GH55 (1): B0M43_0001065 [QDW18748.1]
GH64+CBM13+CBM6 (1): B0M43_0019650 [QDW22236.1]
GH65 (1): B0M43_0007080 [QDW19880.1]
GH67 (1): B0M43_0018780 [QDW22069.1]
GH73+CBM50 (1): B0M43_0009810 [QDW20391.1]
GH76 (4): B0M43_0024060 [QDW23065.1]; B0M43_0016295 [QDW21604.1]; B0M43_0018865 [QDW22085.1]; B0M43_0024055 [QDW23064.1]
GH78 (1): B0M43_0018835 [QDW22080.1]
GH88 (2): B0M43_0011805 [QDW20766.1]; B0M43_0019725 [QDW22251.1]
GH89 (1): B0M43_0013050 [QDW21004.1]
GH92 (6): B0M43_0024065 [QDW23066.1]; B0M43_0018845 [QDW22082.1]; B0M43_0013065 [QDW21007.1]; B0M43_0018855 [QDW23269.1]; B0M43_0011470 [QDW20700.1]; B0M43_0013070 [QDW23221.1]
GH95 (4): B0M43_0015205 [QDW21406.1]; B0M43_0013130 [QDW21018.1]; B0M43_0003835 [QDW19273.1]; B0M43_0018700 [QDW22054.1]
GH97 (7): B0M43_0006025 [QDW23175.1]; B0M43_0020465 [QDW22396.1]; B0M43_0018840 [QDW22081.1]; B0M43_0007075 [QDW19879.1]; B0M43_0003860 [QDW19278.1]; B0M43_0015230 [QDW21411.1]; B0M43_0005680 [QDW19622.1]
GH99 (1): B0M43_0020470 [QDW22397.1]
GH105 (5): B0M43_0020115 [QDW22328.1]; B0M43_0020120 [QDW22329.1]; B0M43_0015950 [QDW21544.1]; B0M43_0020060 [QDW22317.1]; B0M43_0020710 [QDW22441.1]
GH106 (1): B0M43_0020055 [QDW22316.1]
GH109 (1): B0M43_0011600 [QDW20726.1]
GH115 (2): B0M43_0015960 [QDW21546.1]; B0M43_0018705 [QDW22055.1]
GH117 (1): B0M43_0020035 [QDW22312.1]
GH125 (1): B0M43_0018850 [QDW22083.1]
GH127 (1): B0M43_0005645 [QDW19615.1]
GH128 (1): B0M43_0020695 [QDW22438.1]
GH128+CBM6 (1): B0M43_0020855 [QDW22465.1]
GH130 (3): B0M43_0005825 [QDW19650.1]; B0M43_0015785 [QDW21512.1]; B0M43_0023765 [QDW23010.1]
GH144 (1): B0M43_0014220 [QDW21216.1]
GH146 (2): B0M43_0018940 [QDW22100.1]; B0M43_0018695 [QDW22053.1]
GH154 (2): B0M43_0020715 [QDW22442.1]; B0M43_0020670 [QDW22434.1]
GH159 (1): B0M43_0015945 [QDW21543.1]
GH163 (1): B0M43_0012025 [QDW20807.1]
GH171 (2): B0M43_0022905 [QDW22847.1]; B0M43_0022960 [QDW22857.1]
GT2 (29): B0M43_0005390 [QDW19567.1]; B0M43_0006985 [QDW23182.1]; B0M43_0001545 [QDW18838.1]; B0M43_0002950 [QDW19104.1]; B0M43_0001640 [QDW23145.1]; B0M43_0014510 [QDW21272.1]; B0M43_0012035 [QDW20809.1]; B0M43_0002295 [QDW18981.1]; B0M43_0021635 [QDW22611.1]; B0M43_0000670 [QDW18678.1]; B0M43_0010970 [QDW20603.1]; B0M43_0001635 [QDW18854.1]; B0M43_0001560 [QDW18841.1]; B0M43_0017085 [QDW21750.1]; B0M43_0012345 [QDW20869.1]; B0M43_0013445 [QDW21079.1]; B0M43_0001620 [QDW18852.1]; B0M43_0001725 [QDW18871.1]; B0M43_0010975 [QDW20604.1]; B0M43_0001625 [QDW23144.1]; B0M43_0001660 [QDW18858.1]; B0M43_0012350 [QDW20870.1]; B0M43_0001655 [QDW18857.1]; B0M43_0001630 [QDW18853.1]; B0M43_0010955 [QDW20600.1]; B0M43_0023945 [QDW23046.1]; B0M43_0012370 [QDW20874.1]; B0M43_0023115 [QDW22886.1]; B0M43_0005135 [QDW19516.1]
GT4 (18): B0M43_0021305 (BshA) [QDW22548.1]; B0M43_0005150 [QDW19519.1]; B0M43_0001530 [QDW18835.1]; B0M43_0001580 [QDW18844.1]; B0M43_0005165 [QDW19522.1]; B0M43_0012340 [QDW20868.1]; B0M43_0021660 [QDW22616.1]; B0M43_0015635 [QDW21484.1]; B0M43_0001565 [QDW23143.1]; B0M43_0012360 [QDW20872.1]; B0M43_0001535 [QDW18836.1]; B0M43_0001540 [QDW18837.1]; B0M43_0001730 [QDW18872.1]; B0M43_0021650 [QDW22614.1]; B0M43_0001720 [QDW18870.1]; B0M43_0005145 [QDW19518.1]; B0M43_0001160 [QDW18766.1]; B0M43_0020405 [QDW22385.1]
GT5 (2): B0M43_0004120 (fragment) [QDW19325.1]; B0M43_0018180 [QDW21965.1]
GT9 (3): B0M43_0012375 [QDW23217.1]; B0M43_0005220 (fragment) [QDW19533.1]; B0M43_0008740 [QDW20193.1]
GT19 (1): B0M43_0007240 [QDW19911.1]
GT28 (1): B0M43_0009225 (MurG) [QDW20280.1]
GT30 (1): B0M43_0008815 [QDW20205.1]
GT51 (4): B0M43_0007810 (PbpC) [QDW20021.1]; B0M43_0004560 [QDW19410.1]; B0M43_0003225 (MtgA) [QDW19156.1]; B0M43_0004150 [QDW19331.1]
GT119 (2): B0M43_0007390 [QDW19939.1]; B0M43_0009220 [QDW20279.1]
GT121 (1): B0M43_0017695 [QDW21870.1]
GT122 (1): B0M43_0001735 [QDW18873.1]
GTnc (7): B0M43_0001180 [QDW18770.1]; B0M43_0001645 [QDW18855.1]; B0M43_0011885 [QDW20782.1]; B0M43_0010960 [QDW20601.1]; B0M43_0007900 [QDW20036.1]; B0M43_0002890 [QDW19092.1]; B0M43_0013190 [QDW21030.1]
PL1 (2): B0M43_0012635 [QDW20926.1]; B0M43_0014690 (fragment) [QDW21307.1]
PL1+CBM77 (1): B0M43_0006095 [QDW19698.1]
PL6 (1): B0M43_0016720 [QDW21683.1]
PL10+CE8 (1): B0M43_0020105 (PelA) [QDW22326.1]
PL11 (1): B0M43_0019995 [QDW22304.1]
PL17 (1): B0M43_0016730 [QDW21685.1]
PL29 (1): B0M43_0019705 [QDW22247.1]
PL36 (1): B0M43_0016305 [QDW21606.1]
PL42 (1): neuraminidase [QDW22445.1]
CE4 (2): B0M43_0008300 [QDW20112.1]; B0M43_0005425 [QDW19574.1]
CE6+CEnc+CBM48+CEnc (1): B0M43_0018710 [QDW22056.1]
CE9 (1): B0M43_0023085 (NagA) [QDW22880.1]
CE11 (1): B0M43_0017160 [QDW21765.1]
CE12 (2): B0M43_0015975 [QDW23246.1]; B0M43_0020095 [QDW22324.1]
CE12+CE12 (1): B0M43_0020010 [QDW22307.1]
CE14 (1): B0M43_0022375 (Bshb1) [QDW22748.1]
CE20 (5): B0M43_0023800 [QDW23017.1]; B0M43_0016700 [QDW21680.1]; B0M43_0020040 [QDW22313.1]; B0M43_0003840 [QDW19274.1]; B0M43_0015170 [QDW21399.1]
CBM35+GH36 (1): B0M43_0015720 [QDW21499.1]
CBM48+GH13 (1): B0M43_0018170 (GlgB) [QDW21963.1]
CBM50 (2): B0M43_0001310 [QDW18796.1]; B0M43_0021005 [QDW23281.1]
CBM50+CBM50+CBM50+CBM50 (3): B0M43_0011580 [QDW20722.1]; B0M43_0010075 [QDW20439.1]; B0M43_0011585 [QDW20723.1]
CBM102+CBM102 (1): B0M43_0011925 [QDW20788.1]
CBM103+GH16 (1): B0M43_0011930 [QDW20789.1]
CBMnc (2): B0M43_0013325 [QDW21057.1]; B0M43_0015640 [QDW21485.1]